Glycerol degradation via glycerol kinase pathway in Peribacillus cavernae

Class: Polyol metabolism. Proteins placed by automatic annotation (unreviewed entries).

Sub-pathway: sn-glycerol 3-phosphate from glycerol
Step 1 of 1: glycerol kinase (EC 2.7.1.30). Genes: glpK (ELQ35_12150, A0A3S0U0H0)
  glycerol + ATP = sn-glycerol 3-phosphate + ADP + H(+) [RHEA:21644]

Sub-pathway: glycerone phosphate from sn-glycerol 3-phosphate (anaerobic route)
Step 1 of 1: glycerol-3-phosphate dehydrogenase (EC 1.1.5.3). Genes: ELQ35_12155 (A0A433HKB2)
  a quinone + sn-glycerol 3-phosphate = dihydroxyacetone phosphate + a quinol [RHEA:18977]
